Organism: Pseudochelatococcus contaminans. Proteins placed by automatic annotation (unreviewed entries).

Sub-pathway: (S)-dihydroorotate from bicarbonate
Step 1 of 3: carbamoyl-phosphate synthase (glutamine-hydrolyzing) (EC 6.3.5.5); glutaminase (EC 3.5.1.2). Genes: carA (FHS81_001516, A0A7W6EGD1)
  hydrogencarbonate + L-glutamine + 2 ATP + H2O = carbamoyl phosphate + L-glutamate + 2 ADP + phosphate + 2 H(+) [RHEA:18633]
  L-glutamine + H2O = L-glutamate + NH4(+) [RHEA:15889]
Step 1 of 3: carbamoyl-phosphate synthase (glutamine-hydrolyzing) (EC 6.3.5.5); carbamoyl-phosphate synthase (ammonia) (EC 6.3.4.16). Genes: carB (FHS81_001517, A0A7W6EGI8)
  hydrogencarbonate + L-glutamine + 2 ATP + H2O = carbamoyl phosphate + L-glutamate + 2 ADP + phosphate + 2 H(+) [RHEA:18633]
  hydrogencarbonate + NH4(+) + 2 ATP = carbamoyl phosphate + 2 ADP + phosphate + 2 H(+) [RHEA:18029]
Step 2 of 3: aspartate carbamoyltransferase (EC 2.1.3.2). Genes: pyrB (FHS81_001911, A0A7W6EH38)
  carbamoyl phosphate + L-aspartate = N-carbamoyl-L-aspartate + phosphate + H(+) [RHEA:20013]
Step 3 of 3: dihydroorotase (EC 3.5.2.3). Genes: pyrC (FHS81_000185, A0A7W6EEC3)
  (S)-dihydroorotate + H2O = N-carbamoyl-L-aspartate + H(+) [RHEA:24296]

Sub-pathway: orotate from (S)-dihydroorotate (quinone route)
Step 1 of 1: dihydroorotate dehydrogenase (quinone) (EC 1.3.5.2). Genes: pyrD (FHS81_001922, A0A7W5Z4H3)
  (S)-dihydroorotate + a quinone = orotate + a quinol [RHEA:30187]

Sub-pathway: UMP from orotate
Step 1 of 2: orotate phosphoribosyltransferase (EC 2.4.2.10). Genes: pyrE (FHS81_000255, A0A7W5Z1T4)
  orotidine 5'-phosphate + diphosphate = orotate + 5-phospho-alpha-D-ribose 1-diphosphate [RHEA:10380]
Step 2 of 2: orotidine-5'-phosphate decarboxylase (EC 4.1.1.23). Genes: pyrF (FHS81_000468, A0A7W6EEU2)
  orotidine 5'-phosphate + H(+) = UMP + CO2 [RHEA:11596]

Pathway: UMP biosynthesis via de novo pathway (pyrimidine metabolism) in Pseudochelatococcus contaminans.
